# Cellular respiration > oxidative phosphorylation > cytochrome c oxidase complex > accessory assembly components > component COX16

Organism: Eragrostis curvula
Source: MapMan bin assignment (PLAZA 5.0)

Genes assigned to this bin (1):
- EJB05_07059

Identifier: 2.4.5.2.4
Parent bin: Cellular respiration > oxidative phosphorylation > cytochrome c oxidase complex > accessory assembly components
